Vesicle trafficking > Golgi-ER retrograde trafficking > Coat protein I (COPI) coatomer machinery > coat protein complex > cargo adaptor F-subcomplex
Oryza alta, MapMan bin assignment (PLAZA 5.0)

Identifier: 22.2.1.1.4
Parent bin: Vesicle trafficking > Golgi-ER retrograde trafficking > Coat protein I (COPI) coatomer machinery > coat protein complex
Child terms with annotated genes: Vesicle trafficking > Golgi-ER retrograde trafficking > Coat protein I (COPI) coatomer machinery > coat protein complex > cargo adaptor F-subcomplex > subunit beta (4); Vesicle trafficking > Golgi-ER retrograde trafficking > Coat protein I (COPI) coatomer machinery > coat protein complex > cargo adaptor F-subcomplex > subunit gamma (5); Vesicle trafficking > Golgi-ER retrograde trafficking > Coat protein I (COPI) coatomer machinery > coat protein complex > cargo adaptor F-subcomplex > subunit delta (6); Vesicle trafficking > Golgi-ER retrograde trafficking > Coat protein I (COPI) coatomer machinery > coat protein complex > cargo adaptor F-subcomplex > subunit zeta (7)

Vesicle trafficking > Golgi-ER retrograde trafficking > Coat protein I (COPI) coatomer machinery > coat protein complex > cargo adaptor F-subcomplex > subunit beta (4):
GWHGAZTO040073, GWHGAZTO062839, GWHGAZTO054496, GWHGAZTO010673

Vesicle trafficking > Golgi-ER retrograde trafficking > Coat protein I (COPI) coatomer machinery > coat protein complex > cargo adaptor F-subcomplex > subunit gamma (5):
GWHGAZTO001296, GWHGAZTO022893, GWHGAZTO090150, GWHGAZTO042454, GWHGAZTO001295

Vesicle trafficking > Golgi-ER retrograde trafficking > Coat protein I (COPI) coatomer machinery > coat protein complex > cargo adaptor F-subcomplex > subunit delta (6):
GWHGAZTO005814, GWHGAZTO033980, GWHGAZTO033986, GWHGAZTO048236, GWHGAZTO058143, GWHGAZTO082927

Vesicle trafficking > Golgi-ER retrograde trafficking > Coat protein I (COPI) coatomer machinery > coat protein complex > cargo adaptor F-subcomplex > subunit zeta (7):
- GWHGAZTO005871
- GWHGAZTO018018
- GWHGAZTO035222
- GWHGAZTO058187
- GWHGAZTO058188
- GWHGAZTO069606
- GWHGAZTO084151
